Organism: Thauera terpenica 58Eu. Proteins placed by automatic annotation (unreviewed entries).

Other members. Genes: acpP (M622_02360, T0AZR6)

Pathway: KDO(2)-lipid A biosynthesis (glycolipid biosynthesis) in Thauera terpenica 58Eu.
